PRKAR2A: predicted functional interactions
Reactome functional interaction network. Organism: Homo sapiens.

- PRKAR2A has a predicted functional interaction (classifier score) with AKAP7 (0.91), GNA13 (0.89), GSK3B (0.94), MAPK6 (0.92), MAST3 (0.88), MASTL (0.88), PRKAR1B (0.88), PRKCA (0.92), PRKCI (0.92).